A KEGG organism pathway
Organism: Rhinolophus ferrumequinum (greater horseshoe bat) (Eukaryotes > Animals > Mammals > Chiroptera)
Derived from the reference map by orthology, which does not show that the pathway is active here.

Interactions and regulation (reference wiring, genes placed by orthology)
  Key: -> activation, -| inhibition, => induced expression, =| repressed expression, --- binding, -+- dissociation, ..> indirect effect, -/- lost interaction, ... state change.
  Estradiol-17beta --- ESR1/ESR2
  Estradiol-17beta -> GPER1
  GPER1 -> GNAS/117015708 [GNAS]
  GNAS/117015708 [GNAS] -> SRC; ADCY1 group (ADCY1, ADCY2, ADCY3, ADCY4, ADCY5, ADCY6, ADCY7, ADCY8, ADCY9)
  SRC -> MMP2/MMP9
  MMP2/MMP9 -> HBEGF
  HBEGF -> HBEGF
  HBEGF -> EGFR
  EGFR -> SHC1 group (SHC1, SHC2, SHC3, SHC4); PIK3CD group (PIK3CD, PIK3CA, PIK3CB, PIK3R1, PIK3R3, PIK3R2)
  SHC1 group -> GRB2
  GRB2 -> SOS2/SOS1
  SOS2/SOS1 -> HRAS group (HRAS, KRAS, NRAS, 117013636 [HRAS])
  HRAS group -> RAF1
  RAF1 -> MAP2K1/MAP2K2
  MAP2K1/MAP2K2 -> MAPK1
  MAPK1 -> ESR1/ESR2; CREB1 group (CREB1, ATF2, ATF4, CREB3L4, CREB3L2, CREB3L1, CREB3, CREB3L3, CREB5, ATF6B) (phosphorylation)
  ESR1/ESR2 --- FOS/JUN/SP1
  PIK3CD group -> AKT3/AKT1/AKT2 (indirect effect)
  ADCY1 group -> 3',5'-Cyclic AMP
  3',5'-Cyclic AMP -> PRKACB/PRKACA
  PRKACB/PRKACA -| RAF1
  the complex of NCOA1/NCOA2/NCOA3 + ESR1/ESR2 => BCL2; EBAG9/117017573 [EBAG9]; KRT20 group (KRT20, KRT23, KRT16, KRT17, KRT19, KRT36, KRT35, KRT24, KRT25, KRT28, KRT40, KRT39, KRT12, KRT10, KRT18, 117013128 [KRT1], 117013131 [KRT1], 117013463 [KRT1], 117013473 [KRT1], 117013481 [KRT1], 117013490 [KRT1], 117013491 [KRT1], 117013492 [KRT1], 117013549 [KRT1], 117013593 [KRT1], 117014108 [KRT1], 117038651 [KRT1]); CTSD; PGR; GREB1
  the complex of NCOA1/NCOA2/NCOA3 + ESR1/ESR2 => PGR; TGFA; RARA
  POMC -> OPRM1
  OPRM1 -> GNAI1 group (GNAI1, GNAI3, GNAI2, GNAO1)
  GNAI1 group -> KCNJ3 group (KCNJ3, KCNJ6, KCNJ9, KCNJ5)
  4-Aminobutanoate -> GABBR1/GABBR2
  GABBR1/GABBR2 -> GNAI1 group
  GRM1 -> GNAQ
  GNAQ -> PLCB1 group (PLCB1, PLCB4, PLCB2, PLCB3)
  PLCB1 group -> Diacylglycerol; D-myo-Inositol 1,4,5-trisphosphate
  D-myo-Inositol 1,4,5-trisphosphate -> ITPR1/ITPR2/ITPR3
  Diacylglycerol -> PRKCD
  PRKCD -> ADCY1 group
  PRKACB/PRKACA -| KCNJ3 group
  PRKACB/PRKACA -> CREB1 group (phosphorylation)
  Calcium cation -> CALM1 group (CALM1, CALML4, CALML6, CALM2, CALM3, 117013546 [CALM], 117019182 [CALM], 117019237 [CALM])
  CALM1 group -> NOS3
  NOS3 -> Nitric oxide
  Nitric oxide -> CREB1 group
  Estradiol-17beta -> ESR1/ESR2
  ESR1/ESR2 -> SRC
  SRC -> PIK3CD group; HRAS group
  AKT3/AKT1/AKT2 -> NOS3

Genes
  BCL2 (117011845): apoptosis regulator Bcl-2 [K02161]
  EGFR (117012187): epidermal growth factor receptor isoform X1 [K04361; EC 2.7.10.1]
  ADCY1 (117012305): adenylate cyclase type 1 isoform X1 [K08041; EC 4.6.1.1]
  CREB5 (117012438): cyclic AMP-responsive element-binding protein 5 isoform X1 [K09047]
  GNAI1 (117012484): guanine nucleotide-binding protein G(i) subunit alpha-1 [K04630]
  KRT20 (117012667): keratin, type I cytoskeletal 20 [K07604]
  KRT23 (117012708): keratin, type I cytoskeletal 23 [K07604]
  KRT16 (117013127): keratin, type I cytoskeletal 16 [K07604]
  117013128: keratin, type I cytoskeletal 14 [K07604]
  KRT17 (117013129): keratin, type I cytoskeletal 17 [K07604]
  KRT19 (117013130): keratin, type I cytoskeletal 19 [K07604]
  117013131: keratin, type I cytoskeletal 42 [K07604]
  GRB2 (117013296): growth factor receptor-bound protein 2 [K04364]
  RARA (117013301): retinoic acid receptor alpha isoform X1 [K08527]
  KRT36 (117013439): keratin, type I cuticular Ha6 [K07604]
  117013463: keratin, type I cuticular Ha2-like [K07604]
  KRT35 (117013472): keratin, type I cuticular Ha5 [K07604]
  117013473: keratin, type I cytoskeletal 13-like [K07604]
  117013481: keratin, type I cuticular Ha3-I [K07604]
  117013490: keratin, type I cuticular Ha1-like [K07604]
  117013491: keratin, type I cuticular Ha3-I-like [K07604]
  117013492: LOW QUALITY PROTEIN: keratin, type I cuticular Ha4-like [K07604]
  KRT24 (117013525): keratin, type I cytoskeletal 24 isoform X1 [K07604]
  KRT25 (117013534): keratin, type I cytoskeletal 25 [K07604]
  KRT28 (117013536): keratin, type I cytoskeletal 28 [K07604]
  117013546: calmodulin-1-like [K02183]
  117013549: keratin, type I cytoskeletal 27 [K07604]
  117013593: keratin, type I cytoskeletal 26-like [K07604]
  117013636: GTPase HRas-like [K02833]
  KRT40 (117013642): keratin, type I cytoskeletal 40 [K07604]
  KRT39 (117013718): keratin, type I cytoskeletal 39 [K07604]
  KRT12 (117013865): LOW QUALITY PROTEIN: keratin, type I cytoskeletal 12 [K07604]
  117014108: keratin, type I cytoskeletal 15 [K07604]
  KRT10 (117014109): keratin, type I cytoskeletal 10 isoform X1 [K07604]
  GNAI3 (117014645): guanine nucleotide-binding protein G(i) subunit alpha [K04630]
  NRAS (117014672): GTPase NRas [K07828]
  SHC1 (117014851): SHC-transforming protein 1 isoform X1 [K06279]
  KCNJ9 (117015156): G protein-activated inward rectifier potassium channel 3 [K05002]
  CREB3L4 (117015251): cyclic AMP-responsive element-binding protein 3-like protein 4 isoform X1 [K09048]
  GNAS (117015705): guanine nucleotide-binding protein G(s) subunit alpha isoforms XLas isoform X1 [K04632]
  117015708: neuroendocrine secretory protein 55 [K04632]
  MMP9 (117015819): matrix metalloproteinase-9 [K01403; EC 3.4.24.35]
  PLCB1 (117015870): 1-phosphatidylinositol 4,5-bisphosphate phosphodiesterase beta-1 isoform X1 [K05858; EC 3.1.4.11]
  OPRM1 (117015877): mu-type opioid receptor isoform X1 [K04215]
  SRC (117015911): proto-oncogene tyrosine-protein kinase Src isoform X1 [K05704; EC 2.7.10.2]
  PLCB4 (117015942): 1-phosphatidylinositol 4,5-bisphosphate phosphodiesterase beta-4 isoform X1 [K05858; EC 3.1.4.11]
  NCOA3 (117016261): nuclear receptor coactivator 3 isoform X1 [K11256; EC 2.3.1.48]
  GPER1 (117016417): G-protein coupled estrogen receptor 1 [K04246]
  ATF6B (117016491): cyclic AMP-dependent transcription factor ATF-6 beta [K09049]
  HBEGF (117016991): proheparin-binding EGF-like growth factor isoform X1 [K08523]
  KCNJ5 (117017211): G protein-activated inward rectifier potassium channel 4 [K04999]
  HSPA8 (117017248): heat shock cognate 71 kDa protein isoform X1 [K03283]
  MAPK1 (117017296): mitogen-activated protein kinase 1 [K04371; EC 2.7.11.24]
  117017573: estrogen receptor-binding fragment-associated gene 9 protein [K22455]
  HSP90AB1 (117017906): heat shock protein HSP 90-beta [K04079]
  117018010: heat shock 70 kDa protein 1 [K03283]
  117018018: heat shock 70 kDa protein 1 [K03283]
  HSPA1L (117018025): heat shock 70 kDa protein 1-like [K03283]
  117018030: heat shock 70 kDa protein 1A-like [K03283]
  CREB3L2 (117018063): cyclic AMP-responsive element-binding protein 3-like protein 2 isoform X1 [K09048]
  NOS3 (117018217): nitric oxide synthase, endothelial [K13242; EC 1.14.13.39]
  AKT3 (117018458): RAC-gamma serine/threonine-protein kinase isoform X1 [K04456; EC 2.7.11.1]
  117019182: calmodulin-like [K02183]
  117019237: calmodulin-like protein 3 [K02183]
  ADCY9 (117019474): adenylate cyclase type 9 [K08049; EC 4.6.1.1]
  117019993: heat shock cognate 71 kDa protein-like [K03283]
  GABBR1 (117020159): gamma-aminobutyric acid type B receptor subunit 1 [K04615]
  FKBP5 (117020173): peptidyl-prolyl cis-trans isomerase FKBP5 [K09571; EC 5.2.1.8]
  GRM1 (117020443): metabotropic glutamate receptor 1 isoform X1 [K04603]
  ESR1 (117020528): estrogen receptor [K08550]
  ITPR3 (117020871): inositol 1,4,5-trisphosphate receptor type 3 [K04960]
  ESR2 (117022805): estrogen receptor beta [K08551]
  CALM1 (117022841): calmodulin-1 [K02183]
  SOS2 (117022939): son of sevenless homolog 2 isoform X1 [K03099]
  MAP2K1 (117022968): dual specificity mitogen-activated protein kinase kinase 1 [K04368; EC 2.7.12.2]
  117023049: LOW QUALITY PROTEIN: heat shock protein HSP 90-beta-like [K04079]
  CALML4 (117023064): LOW QUALITY PROTEIN: calmodulin-like protein 4 [K02183]
  AKT1 (117023560): RAC-alpha serine/threonine-protein kinase isoform X1 [K04456; EC 2.7.11.1]
  SHC4 (117023566): SHC-transforming protein 4 isoform X1 [K17449]
  HSP90AA1 (117023744): heat shock protein HSP 90-alpha [K04079]
  PLCB2 (117024110): 1-phosphatidylinositol 4,5-bisphosphate phosphodiesterase beta-2 [K05858; EC 3.1.4.11]
  FOS (117024158): proto-oncogene c-Fos [K04379]
  ADCY4 (117024169): adenylate cyclase type 4 isoform X1 [K08044; EC 4.6.1.1]
  PIK3R1 (117024531): phosphatidylinositol 3-kinase regulatory subunit alpha isoform X1 [K02649]
  ADCY2 (117025090): adenylate cyclase type 2 [K08042; EC 4.6.1.1]
  CREB1 (117025697): cyclic AMP-responsive element-binding protein 1 isoform X1 [K05870]
  ATF2 (117025773): cyclic AMP-dependent transcription factor ATF-2 isoform X1 [K04450]
  KCNJ3 (117026238): G protein-activated inward rectifier potassium channel 1 [K04997]
  CALML6 (117026472): calmodulin-like protein 6 [K02183]
  PRKACB (117027001): cAMP-dependent protein kinase catalytic subunit beta isoform X1 [K04345; EC 2.7.11.11]
  PIK3R3 (117027160): phosphoinositide-3-kinase regulatory subunit alpha/beta/delta [K02649]
  JUN (117027175): transcription factor AP-1 [K04448]
  PIK3CD (117027443): phosphatidylinositol 4,5-bisphosphate 3-kinase catalytic subunit delta isoform isoform X1 [K00922; EC 2.7.1.153]
  117027721: heat shock cognate 71 kDa protein-like [K03283]
  ATF4 (117028134): cyclic AMP-dependent transcription factor ATF-4 [K04374]
  ADCY6 (117028303): adenylate cyclase type 6 [K08046; EC 4.6.1.1]
  SP1 (117028359): transcription factor Sp1 [K04684]
  ITPR2 (117028439): inositol 1,4,5-trisphosphate receptor type 2 isoform X1 [K04959]
  HSP90B1 (117028695): endoplasmin [K09487]
  KRAS (117028978): GTPase KRas isoform X1 [K07827]
  FKBP4 (117029137): peptidyl-prolyl cis-trans isomerase FKBP4 [K09571; EC 5.2.1.8]
  KRT18 (117029462): keratin, type I cytoskeletal 18 [K07604]
  HRAS (117029835): LOW QUALITY PROTEIN: GTPase HRas [K02833]
  PGR (117030562): progesterone receptor isoform X1 [K08556]
  CTSD (117030592): cathepsin D [K01379; EC 3.4.23.5]
  PLCB3 (117030619): 1-phosphatidylinositol 4,5-bisphosphate phosphodiesterase beta-3 [K05858; EC 3.1.4.11]
  ADCY5 (117031053): adenylate cyclase type 5 isoform X1 [K08045; EC 4.6.1.1]
  CREB3L1 (117031331): cyclic AMP-responsive element-binding protein 3-like protein 1 [K09048]
  CREB3 (117031476): cyclic AMP-responsive element-binding protein 3 [K09048]
  GNAQ (117031869): guanine nucleotide-binding protein G(q) subunit alpha [K04634]
  SHC3 (117031898): SHC-transforming protein 3 [K17448]
  GABBR2 (117032281): gamma-aminobutyric acid type B receptor subunit 2 [K04615]
  117032481: heat shock cognate 71 kDa protein-like [K03283]
  GREB1 (117032677): protein GREB1 [K27477]
  NCOA1 (117032776): nuclear receptor coactivator 1 isoform X1 [K09101; EC 2.3.1.48]
  ADCY3 (117032856): adenylate cyclase type 3 isoform X1 [K08043; EC 4.6.1.1]
  SOS1 (117032869): son of sevenless homolog 1 isoform X1 [K03099]
  CALM2 (117033010): calmodulin-2 [K02183]
  POMC (117033055): pro-opiomelanocortin [K05228]
  TGFA (117033382): protransforming growth factor alpha isoform X1 [K08774]
  NCOA2 (117033603): nuclear receptor coactivator 2 isoform X1 [K11255]
  ADCY8 (117033942): adenylate cyclase type 8 isoform X1 [K08048; EC 4.6.1.1]
  EBAG9 (117034060): receptor-binding cancer antigen expressed on SiSo cells [K22455]
  ADCY7 (117034378): adenylate cyclase type 7 isoform X1 [K08047; EC 4.6.1.1]
  GNAO1 (117034411): guanine nucleotide-binding protein G(o) subunit alpha isoform X1 [K04534]
  CALM3 (117034856): calmodulin-3 [K02183]
  PIK3CA (117035064): phosphatidylinositol 4,5-bisphosphate 3-kinase catalytic subunit alpha isoform [K00922; EC 2.7.1.153]
  AKT2 (117035083): RAC-beta serine/threonine-protein kinase [K04456; EC 2.7.11.1]
  MMP2 (117035241): 72 kDa type IV collagenase [K01398; EC 3.4.24.24]
  KCNJ6 (117035383): G protein-activated inward rectifier potassium channel 2 isoform X1 [K05000]
  117036086: heat shock protein HSP 90-alpha-like [K04079]
  GNAI2 (117036905): guanine nucleotide-binding protein G(i) subunit alpha-2 [K04630]
  PIK3CB (117037029): phosphatidylinositol 4,5-bisphosphate 3-kinase catalytic subunit beta isoform [K00922; EC 2.7.1.153]
  ITPR1 (117037173): inositol 1,4,5-trisphosphate receptor type 1 isoform X1 [K04958]
  PRKCD (117037221): protein kinase C delta type isoform X1 [K06068; EC 2.7.11.13]
  RAF1 (117037259): RAF proto-oncogene serine/threonine-protein kinase isoform X1 [K04366; EC 2.7.11.1]
  MAP2K2 (117037633): dual specificity mitogen-activated protein kinase kinase 2 [K04369; EC 2.7.12.2]
  PRKACA (117037860): cAMP-dependent protein kinase catalytic subunit alpha [K04345; EC 2.7.11.11]
  CREB3L3 (117037901): cyclic AMP-responsive element-binding protein 3-like protein 3 isoform X1 [K09048]
  SHC2 (117037962): SHC-transforming protein 2 isoform X1 [K17447]
  PIK3R2 (117038261): phosphatidylinositol 3-kinase regulatory subunit beta isoform X1 [K02649]
  117038651: LOW QUALITY PROTEIN: keratin, type I cytoskeletal 19-like [K07604]

Compounds on the reference map, across all species
Calcium cation; Diacylglycerol; Potassium cation; 4-Aminobutanoate; Nitric oxide; 3',5'-Cyclic AMP; Estradiol-17beta; D-myo-Inositol 1,4,5-trisphosphate

This pathway is Estrogen signaling pathway - Rhinolophus ferrumequinum (greater horseshoe bat).
KEGG pathway rfq04915
Class: Organismal Systems > Endocrine system

Estrogens are steroid hormones that regulate a plethora of physiological processes in mammals, including reproduction, cardiovascular protection, bone integrity, cellular homeostasis, and behavior. Estrogen mediates its cellular actions through two signaling pathways classified as "nuclear-initiated steroid signaling" and "membrane-initiated steroid signaling". In the "nuclear" pathway, estrogen binds either ERalpha or ERbeta, which in turn translocates to the nucleus, binds DNA at ERE elements and activates the expression of ERE-dependent genes. In "membrane" pathway, Estrogen can exert its actions through a subpopulation of ER at the plasma membrane (mER) or novel G-protein coupled E2 receptors (GPER). Upon activation of these receptors various signaling pathways (i.e. Ca2+, cAMP, protein kinase cascades) are rapidly activated and ultimately influence downstream transcription factors.

Related pathways
  MAPK signaling pathway; Calcium signaling pathway; PI3K-Akt signaling pathway; Vascular smooth muscle contraction; GABAergic synapse; Ovarian steroidogenesis
